MapMan bin: Enzyme classification > EC_3 hydrolases > EC_3.5 hydrolase acting on carbon-nitrogen bond, other than peptide bond
Species: Solanum lycopersicum
Database: MapMan bin assignment (PLAZA 5.0)
Identifier: 50.3.5
Parent bin: Enzyme classification > EC_3 hydrolases

Genes assigned to this bin (2):
- LOC101248259 (uncharacterized LOC101248259)
- LOC543751 (aminoacylase-1)
